LPS core biosynthesis in Marinobacter panjinensis

Class: Bacterial outer membrane biogenesis. Proteins placed by automatic annotation (unreviewed entries).

Member: lipid IVA 3-deoxy-D-manno-octulosonic acid transferase (EC 2.4.99.12). Genes: FDP08_19695 (A0A4U6QST2)
  lipid IVA (E. coli) + CMP-3-deoxy-beta-D-manno-octulosonate = alpha-Kdo-(2->6)-lipid IVA (E. coli) + CMP + H(+) [RHEA:28066]
Member: 3-deoxy-D-manno-octulosonic acid kinase (EC 2.7.1.166). Genes: kdkA (FDP08_19785, A0A4V6CWK4)
  an alpha-Kdo-(2->6)-lipid IVA + ATP = a 4-O-phospho-alpha-Kdo-(2->6)-lipid IVA + ADP + H(+) [RHEA:74271]
